EMBL GEMs Mycobacterium conspicuum DSM 44136: Inorganic Ion Transport and Metabolism
Organism: Mycobacterium conspicuum DSM 44136
30 reactions and 14 genes.
The model file names no subsystems; reactions are grouped by the subsystem or pathway that their identifiers have in BiGG, VMH, KEGG or MetaCyc, so a group may be only a fragment of its pathway.

1. Chloride transport out via proton antiport (2:1) (periplasm)
   H+ [cytosol] + 2 Chloride [periplasm] -> 2 Chloride [cytosol] + H+ [periplasm]
   Genes: WP_085235188.1

2. Cobalt (Co+2) transport out via proton antiport (periplasm)
   Co2+ [cytosol] + H+ [periplasm] -> H+ [cytosol] + Co2+ [periplasm]
   Genes: WP_085236316.1

3. Cuprous Oxidase (Cu+1), EC 1.16.3
   4 Cu+ + 4 H+ + O2 -> 4 Cu2+ + 2 H2O  (periplasm)
   Genes: WP_085234632.1

4. Copper transport in via permease (no H+)
   Cu2+ [periplasm] -> Cu2+ [cytosol]

5. Glycosyl transferase
   Enterochelin + UDPglucose -> H+ + UDP + Enterobactin monoglycosylated  (cytosol)

6. Glycosyl transferase
   UDPglucose + Enterobactin monoglycosylated -> H+ + UDP + Salmochelin-S4  (cytosol)

7. FMNH2-dependent monooxygenase, EC 1.14.14.5
   Reduced FMN + Isethionic acid + O2 -> FMN + Glycolaldehyde + H+ + H2O + Sulfite  (cytosol)
   Genes: WP_085235577.1

8. FMNH2-dependent monooxygenase (methanesulfonate), EC 1.14.14.5
   Reduced FMN + Methanesulfonate + O2 -> Formaldehyde + FMN + H+ + H2O + Sulfite  (cytosol)
   Genes: WP_085235577.1

9. FMNH2-dependent monooxygenase (ethanesulfonate)
   Ethanesulfonate + Reduced FMN + O2 -> Acetaldehyde + FMN + H+ + H2O + Sulfite  (cytosol)
   Genes: WP_085235577.1

10. FMNH2-dependent monooxygenase (butanesulfonate), EC 1.14.14.5
   Butanesulfonate + Reduced FMN + O2 -> Butanal + FMN + H+ + H2O + Sulfite  (cytosol)
   Genes: WP_085235577.1

11. FMNH2-dependent monooxygenase (sulfoacetate)
   Reduced FMN + O2 + Sulfoacetate -> FMN + Glyoxylate + H+ + H2O + Sulfite  (cytosol)
   Genes: WP_085235577.1

12. Iron (II) transport via ABC system (periplasm)
   ATP [cytosol] + H2O [cytosol] + Fe2+ [periplasm] -> ADP [cytosol] + Fe2+ [cytosol] + H+ [cytosol] + Phosphate [cytosol]
   Genes: WP_085233994.1 or WP_085235085.1

13. Iron (II) transport in via proton symport (periplasm)
   Fe2+ [periplasm] + H+ [periplasm] -> Fe2+ [cytosol] + H+ [cytosol]
   Genes: WP_085234925.1

14. Ferroxidase, EC 1.16.3.1
   4 Fe2+ + 4 H+ + O2 -> 4 Fe3+ + 2 H2O  (periplasm)
   Genes: WP_085234632.1

15. Magnesium (Mg+2) ABC transporter (ubtake, periplasm), EC 3.6.3.2
   ATP [cytosol] + H2O [cytosol] + Magnesium [periplasm] -> ADP [cytosol] + H+ [cytosol] + Magnesium [cytosol] + Phosphate [cytosol]
   Genes: WP_085234355.1 or WP_085235099.1

16. Manganese (Mn+2) transport out via proton antiport (periplasm)
   Mn2+ [cytosol] + H+ [periplasm] -> H+ [cytosol] + Mn2+ [periplasm]
   Genes: WP_085236316.1

17. Molybdate transport via ABC system (periplasm), EC 3.6.3.29
   ATP [cytosol] + H2O [cytosol] + Molybdate [periplasm] -> ADP [cytosol] + H+ [cytosol] + Molybdate [cytosol] + Phosphate [cytosol]
   Genes: WP_085230991.1 and WP_085234456.1

18. Nitrious oxide transport (diffusion)
   Nitrous oxide [periplasm] <-> Nitrous oxide [cytosol]
   Genes: none (spontaneous)

19. Ammonia reversible transport (periplasm)
   Ammonium [periplasm] <-> Ammonium [cytosol]
   Genes: none (spontaneous)

20. Nickle (Ni+2) transport out via proton antiport (periplasm)
   Nickel [cytosol] + H+ [periplasm] -> H+ [cytosol] + Nickel [periplasm]
   Genes: WP_085236316.1

21. Nitrate transport in via nitrite antiport (periplasm)
   Nitrite [cytosol] + Nitrate [periplasm] -> Nitrate [cytosol] + Nitrite [periplasm]

22. NO transport (diffusion)
   Nitric oxide [periplasm] <-> Nitric oxide [cytosol]
   Genes: none (spontaneous)

23. O2 transport via diffusion (periplasm)
   O2 [periplasm] <-> O2 [cytosol]
   Genes: none (spontaneous)

24. Salmochelin S4 transport secretion periplasm
   H+ [periplasm] + Salmochelin-S4 [periplasm] -> H+ [cytosol] + Salmochelin-S4 [extracellular space]

25. Sulfate transport in via proton symport (periplasm to cytoplasm)
   H+ [periplasm] + Sulfate [periplasm] -> H+ [cytosol] + Sulfate [cytosol]

26. Zinc (Zn+2) transport out via proton antiport (periplasm)
   Zinc [cytosol] + H+ [periplasm] -> H+ [cytosol] + Zinc [periplasm]
   Genes: WP_085236316.1

27. Cadmium (Cd+2) transport out via proton antiport (periplasm)
   Cadmium [cytosol] + H+ [periplasm] -> H+ [cytosol] + Cadmium [periplasm]
   Genes: WP_085236316.1

28. Cadmium (+2) transport in via permease (no H+)
   Cadmium [periplasm] -> Cadmium [cytosol]

29. Potassium transport in via proton symport (periplasm)
   H+ [periplasm] + Potassium [periplasm] -> H+ [cytosol] + Potassium [cytosol]
   Genes: WP_085232352.1 or WP_085235846.1

30. Potassium transport out via proton antiport (periplasm)
   Potassium [cytosol] + H+ [periplasm] -> H+ [cytosol] + Potassium [periplasm]
   Genes: WP_085231447.1